Organism: Rodentibacter trehalosifermentans. Proteins placed by automatic annotation (unreviewed entries).

Member: galactokinase (EC 2.7.1.6). Genes: galK (BKK52_06045, A0A1V3IP07)
  alpha-D-galactose + ATP = alpha-D-galactose 1-phosphate + ADP + H(+) [RHEA:13553]
Member: UDP-glucose--hexose-1-phosphate uridylyltransferase (EC 2.7.7.12). Genes: BKK52_06040 (A0A1V3J077)
  alpha-D-galactose 1-phosphate + UDP-alpha-D-glucose = alpha-D-glucose 1-phosphate + UDP-alpha-D-galactose [RHEA:13989]
Member: UDP-glucose 4-epimerase (EC 5.1.3.2). Genes: BKK52_08785 (A0A1V3IYU8)
  UDP-alpha-D-glucose = UDP-alpha-D-galactose [RHEA:22168]

Pathway: galactose metabolism (carbohydrate metabolism) in Rodentibacter trehalosifermentans.
